A KEGG organism pathway
Organism: Syntrophomonas wolfei (Prokaryotes > Bacteria > Clostridia > Syntrophomonas)
The steps and any description are KEGG's general ones. This genome's genes are matched to them by orthology.

Reactions:
* D-Ribose 5-phosphate + D-Glyceraldehyde 3-phosphate + L-Glutamine => Pyridoxal phosphate. D-Ribose 5-phosphate + D-Glyceraldehyde 3-phosphate + L-Glutamine <=> Pyridoxal phosphate + L-Glutamate + 3 H2O + Orthophosphate (R10089, EC 4.3.3.6). Catalysed by pyridoxal 5'-phosphate synthase pdxS subunit: Swol_0007.
* O-Phospho-4-hydroxy-L-threonine => 4-Hydroxy-L-threonine. O-Phospho-4-hydroxy-L-threonine + H2O <=> 4-Hydroxy-L-threonine + Orthophosphate (R05086, EC 4.2.3.1). Catalysed by threonine synthase: Swol_1302.

This pathway is Vitamin B6 metabolism - Syntrophomonas wolfei.
KEGG pathway swo00750
Class: Metabolism > Metabolism of cofactors and vitamins
